One subsystem of EMBL GEMs Nostoc calcicola FACHB 389, a genome-scale metabolic model of Nostoc calcicola FACHB 389: 68 reactions and 65 genes.
The model file names no subsystems; reactions are grouped by the subsystem or pathway that their identifiers have in BiGG, VMH, KEGG or MetaCyc, so a group may be only a fragment of its pathway.

1. 5-dehydro-D-gluconate reductase, EC 1.1.1.69
   5-Dehydro-D-gluconate + H+ + Nicotinamide adenine dinucleotide phosphate - reduced ⇌ D-Gluconate + Nicotinamide adenine dinucleotide phosphate  (cytosol)
   Genes: WP_073643356.1

2. Gluconokinase, EC 2.7.1.12
   ATP + D-Gluconate → 6-Phospho-D-gluconate + ADP + H+  (cytosol)
   Genes: WP_073645619.1

3. Arabinose-5-phosphate isomerase, EC 5.3.1.13
   D-Ribulose 5-phosphate ⇌ D-Arabinose 5-phosphate  (cytosol)

4. Acetate-CoA ligase (ADP-forming), EC 6.2.1.13
   ATP + Coenzyme A + Propionate (n-C3:0) → ADP + Phosphate + Propanoyl-CoA  (cytosol)

5. N-acetylmuramate 6-phosphate hydrolase, EC 4.2.1.126
   N-acetylmuramate 6-phosphate + H2O → N-Acetyl-D-glucosamine 6-phosphate + D-Lactate  (cytosol)
   Genes: WP_073644985.1

6. N-acetylglucosamine-6-phosphate deacetylase, EC 3.5.1.25
   N-Acetyl-D-glucosamine 6-phosphate + H2O → Acetate + D-Glucosamine 6-phosphate  (cytosol)
   Genes: WP_073642327.1

7. Glucosamine-6-phosphate deaminase, EC 3.5.99.6
   D-Glucosamine 6-phosphate + H2O → D-Fructose 6-phosphate + Ammonium  (cytosol)
   Genes: WP_073640985.1

8. D-fructose 6-phosphate phosphatase
   D-Fructose 6-phosphate + H2O → D-Fructose + Phosphate  (cytosol)
   Genes: WP_073642285.1

9. Hexokinase (D-fructose:ATP), EC 2.7.1.4
   ATP + D-Fructose → ADP + D-Fructose 6-phosphate + H+  (cytosol)
   Genes: WP_073644789.1

10. Mannose-6-phosphate isomerase, EC 5.3.1.8
   D-Mannose 6-phosphate ⇌ D-Fructose 6-phosphate  (cytosol)
   Genes: WP_073641194.1 or WP_073641525.1 or WP_073641536.1

11. N-acetylmannosamine 6-phosphate epimerase, EC 5.1.3.9
   N-Acetyl-D-mannosamine 6-phosphate ⇌ N-Acetyl-D-glucosamine 6-phosphate  (cytosol)

12. Alcohol dehydrogenase (glycerol), EC 1.1.1.72
   D-Glyceraldehyde + H+ + Nicotinamide adenine dinucleotide - reduced ⇌ Glycerol + Nicotinamide adenine dinucleotide  (cytosol)
   Genes: WP_073643341.1

13. Glycerol dehydrogenase, EC 1.1.1.6
   Glycerol + Nicotinamide adenine dinucleotide → Dihydroxyacetone + H+ + Nicotinamide adenine dinucleotide - reduced  (cytosol)
   Genes: WP_073644106.1

14. Glycerol kinase, EC 2.7.1.30
   ATP + Glycerol → ADP + Glycerol 3-phosphate + H+  (cytosol)
   Genes: WP_073642464.1

15. Glycerol-3-phosphatase, EC 3.1.3.21
   Glycerol 3-phosphate + H2O → Glycerol + Phosphate  (cytosol)
   Genes: WP_073642285.1

16. Aldehyde dehydrogenase (phenylacetaldehyde, NAD), EC 1.2.1.5
   H2O + Nicotinamide adenine dinucleotide + Phenylacetaldehyde ⇌ 2 H+ + Nicotinamide adenine dinucleotide - reduced + Phenylacetic acid  (cytosol)

17. Phenylacetate-CoA ligase, EC 6.2.1.30
   ATP + Coenzyme A + Phenylacetic acid → AMP + Phenylacetyl-CoA + Diphosphate  (cytosol)
   Genes: WP_073643344.1

18. Aldehyde dehydrogenase (butanal, NAD)
   Butanal + H2O + Nicotinamide adenine dinucleotide → Butyrate (n-C4:0) + 2 H+ + Nicotinamide adenine dinucleotide - reduced  (cytosol)
   Genes: WP_073639947.1

19. N-acetyl-D-mannosamine kinase, EC 2.7.1.60
   N-Acetyl-D-mannosamine + ATP → N-Acetyl-D-mannosamine 6-phosphate + ADP + H+  (cytosol)

20. L-fucose isomerase, EC 5.3.1.3
   D Arabinose ⇌ D-Ribulose  (cytosol)
   Genes: WP_073643461.1

21. L-arabinose isomerase, EC 5.3.1.4
   L-Arabinose ⇌ L-Ribulose  (cytosol)

22. L-ribulokinase (L-ribulose), EC 2.7.1.16
   ATP + L-Ribulose → ADP + H+ + L-Ribulose 5-phosphate  (cytosol)

23. L-ribulose-phosphate 4-epimerase, EC 5.1.3.4
   L-Ribulose 5-phosphate ⇌ D-Xylulose 5-phosphate  (cytosol)
   Genes: WP_073640581.1

24. Arginine deiminase, EC 3.5.3.6
   L-Arginine + H2O → L-Citrulline + Ammonium  (cytosol)
   Genes: WP_073641076.1

25. 3,5-cyclic-nucleotide phosphodiesterase
   H2O + Cyclic diguanosine monophosphate → H+ + 5-Phosphoguanylyl(3->5)guanosine  (cytosol)
   Genes: WP_073640011.1 or WP_073640500.1 or WP_073641176.1 or WP_073641259.1 or WP_073641891.1 or WP_073643216.1 or WP_073644629.1 or WP_073644707.1 or WP_084177608.1

26. Cytidine hydrolase, EC 3.2.2.8
   Cytidine + H2O → Cytosine + D-Ribose  (cytosol)
   Genes: WP_073642019.1

27. Ribokinase, EC 2.7.1.15
   ATP + D-Ribose → ADP + H+ + Alpha-D-Ribose 5-phosphate  (cytosol)
   Genes: WP_073639729.1 or WP_073645280.1

28. Phosphopentomutase, EC 5.4.2, 5.4.2.2, 5.4.2.7
   Alpha-D-Ribose 1-phosphate ⇌ Alpha-D-Ribose 5-phosphate  (cytosol)
   Genes: WP_073639190.1 or WP_073642107.1

29. Ribose 5-phosphate phosphatase
   H2O + Alpha-D-Ribose 5-phosphate → Phosphate + D-Ribose  (cytosol)
   Genes: WP_073642285.1

30. D-galactose 1-phosphatase, EC 3.1.3.94
   Alpha-D-Galactose 1-phosphate + H2O → D-Galactose + Phosphate  (periplasm)
   Genes: WP_073645032.1

31. A-galactosidase (melibiose), EC 3.2.1.22
   H2O + Melibiose → D-Galactose + D-Glucose  (cytosol)
   Genes: WP_073641635.1

32. Galactokinase, EC 2.7.1.6
   ATP + D-Galactose ⇌ ADP + Alpha-D-Galactose 1-phosphate + H+  (cytosol)

33. Galactitol-1-phosphate dehydrogenase, EC 1.1.1.251, 1.1.1.
   Galactitol 1-phosphate + Nicotinamide adenine dinucleotide ⇌ H+ + Nicotinamide adenine dinucleotide - reduced + D-Tagatose 6-phosphate  (cytosol)

34. Phosphofructokinase, EC 2.7.1.56
   ATP + D-Tagatose 6-phosphate → ADP + H+ + D-Tagatose 1,6-biphosphate  (cytosol)
   Genes: WP_073640534.1

35. Tagatose-bisphosphate aldolase, EC 4.1.2.40
   D-Tagatose 1,6-biphosphate ⇌ Dihydroxyacetone phosphate + Glyceraldehyde 3-phosphate  (cytosol)

36. Glucuronate isomerase (D-glucuronate), EC 5.3.1.12
   D-Glucuronate ⇌ D-Fructuronate  (cytosol)
   Genes: WP_073643355.1

37. Glucuronate isomerase (D-galacturonate), EC 5.3.1.12
   D-Galacturonate ⇌ D-Tagaturonate  (cytosol)
   Genes: WP_073643355.1

38. Hydroxypyruvate reductase (NADH), EC 1.1.1.81
   H+ + Hydroxypyruvate + Nicotinamide adenine dinucleotide - reduced → (R)-Glycerate + Nicotinamide adenine dinucleotide  (cytosol)
   Genes: WP_073641671.1

39. Tartronate semialdehyde reductase, EC 1.1.1.60
   2-Hydroxy-3-oxopropanoate + H+ + Nicotinamide adenine dinucleotide - reduced ⇌ (R)-Glycerate + Nicotinamide adenine dinucleotide  (cytosol)
   Genes: WP_073645055.1

40. Ketoinositol reductase
   Myo-Inositol + Nicotinamide adenine dinucleotide phosphate ⇌ H+ + Nicotinamide adenine dinucleotide phosphate - reduced + 2-Inosose  (cytosol)
   Genes: WP_073644025.1

41. Lactaldehyde dehydrogenase, EC 1.2.1.22
   H2O + L-Lactaldehyde + Nicotinamide adenine dinucleotide → 2 H+ + L-Lactate + Nicotinamide adenine dinucleotide - reduced  (cytosol)
   Genes: WP_073639237.1 or WP_073639947.1 or WP_073643341.1

42. Lacaldehyde reductase (S-propane-1,2-diol forming), EC 1.1.1.77
   H+ + L-Lactaldehyde + Nicotinamide adenine dinucleotide - reduced ⇌ (S)-Propane-1,2-diol + Nicotinamide adenine dinucleotide  (cytosol)
   Genes: WP_073642411.1

43. Maltodextrin glucosidase (maltoheptaose), EC 3.2.1.20
   H2O + Maltoheptaose → D-Glucose + Maltohexaose  (cytosol)
   Genes: WP_073641635.1 or WP_073645036.1

44. Maltodextrin glucosidase (maltohexaose), EC 3.2.1.20
   H2O + Maltohexaose → D-Glucose + Maltopentaose  (cytosol)
   Genes: WP_073641635.1 or WP_073645036.1

45. Maltodextrin glucosidase (maltopentaose), EC 3.2.1.74
   H2O + Maltopentaose → D-Glucose + Maltotetraose  (cytosol)
   Genes: WP_073641635.1 or WP_073645036.1

46. Maltodextrin glucosidase (maltotetraose)
   H2O + Maltotetraose → D-Glucose + Maltotriose  (cytosol)
   Genes: WP_073641635.1 or WP_073645036.1

47. Maltodextrin glucosidase (maltotriose), EC 3.2.1.20
   H2O + Maltotriose → D-Glucose + Maltose  (cytosol)
   Genes: WP_073641635.1 or WP_073645036.1

48. Maltooligosyltrehalose synthase (maltotetraose)
   Maltotetraose → Maltosyltrehalose  (cytosol)
   Genes: WP_073642367.1

49. Maltooligosyltrehalose trehalohydrolase (maltosyltrehalose)
   H2O + Maltosyltrehalose → Maltose + Trehalose  (cytosol)
   Genes: WP_073642368.1

50. Alpha,alpha-trehalase, EC 3.2.1.28
   H2O + Trehalose → 2 D-Glucose  (cytosol)
   Genes: WP_073642366.1

51. Maltooligosyltrehalose synthase (maltopentaose)
   Maltopentaose → Maltotriosyltrehalose  (cytosol)
   Genes: WP_073642367.1

52. Maltooligosyltrehalose trehalohydrolase (maltotriosyltrehalose)
   H2O + Maltotriosyltrehalose → Maltotriose + Trehalose  (cytosol)
   Genes: WP_073642368.1

53. Maltooligosyltrehalose synthase (maltohexaose)
   Maltohexaose → Maltotetraosyltrehalose  (cytosol)
   Genes: WP_073642367.1

54. Maltooligosyltrehalose trehalohydrolase (maltotetraosyltrehalose)
   H2O + Maltotetraosyltrehalose → Maltotetraose + Trehalose  (cytosol)
   Genes: WP_073642368.1

55. Maltooligosyltrehalose synthase (maltoheptaose)
   Maltoheptaose → Maltopentaosyltrehalose  (cytosol)
   Genes: WP_073642367.1

56. Maltooligosyltrehalose trehalohydrolase (maltopentaosyltrehalose)
   H2O + Maltopentaosyltrehalose → Maltopentaose + Trehalose  (cytosol)
   Genes: WP_073642368.1

57. Phosphoglycolate phosphatase, EC 3.1.3.18
   2-Phosphoglycolate + H2O → Glycolate + Phosphate  (cytosol)
   Genes: WP_073639004.1 or WP_073640824.1 or WP_073641256.1 or WP_073642048.1 or WP_084177753.1

58. Phosphoglucomutase, EC 5.4.2.5
   D-Glucose 1-phosphate ⇌ D-Glucose 6-phosphate  (cytosol)
   Genes: WP_073639190.1 or WP_073640824.1 or WP_073640987.1 or WP_073642107.1

59. Phosphomannomutase, EC 5.4.2.8
   D-Mannose 1-phosphate ⇌ D-Mannose 6-phosphate  (cytosol)
   Genes: WP_073641356.1 or WP_073641848.1 or WP_073642107.1

60. Mannose 6-phosphate phosphatase
   H2O + D-Mannose 6-phosphate → D-Mannose + Phosphate  (cytosol)
   Genes: WP_073642285.1

61. Hexokinase (D-mannose:ATP), EC 2.7.1.7
   ATP + D-Mannose → ADP + H+ + D-Mannose 6-phosphate  (cytosol)

62. Phosphopentomutase 2 (deoxyribose), EC 5.4.2.7
   2-Deoxy-D-ribose 1-phosphate ⇌ 2-Deoxy-D-ribose 5-phosphate  (cytosol)

63. Deoxyribose-phosphate aldolase, EC 4.1.2.4
   2-Deoxy-D-ribose 5-phosphate → Acetaldehyde + Glyceraldehyde 3-phosphate  (cytosol)
   Genes: WP_073641985.1

64. Aldehyde dehydrogenase (acetaldehyde, NAD), EC 1.2.1.5
   Acetaldehyde + H2O + Nicotinamide adenine dinucleotide → Acetate + 2 H+ + Nicotinamide adenine dinucleotide - reduced  (cytosol)
   Genes: WP_073639947.1 or WP_073642411.1 or WP_073644753.1

65. Sucrose hydrolyzing enzyme, EC 3.2.1.48
   H2O + Sucrose → D-Fructose + D-Glucose  (cytosol)

66. Taurine dioxygenase, EC 1.14.11.17
   2-Oxoglutarate + O2 + Taurine → Aminoacetaldehyde + CO2 + H+ + Sulfite + Succinate  (cytosol)
   Genes: WP_073638994.1 or WP_073640611.1 or WP_073641473.1 or WP_073643787.1

67. UDPglucose 4-epimerase, EC 5.1.3.2
   UDPglucose ⇌ UDPgalactose  (cytosol)
   Genes: WP_073639150.1 or WP_073640511.1 or WP_073641285.1 or WP_073641407.1 or WP_073643147.1 or WP_073644937.1

68. Uridine hydrolase, EC 3.2.2.3
   H2O + Uridine → D-Ribose + Uracil  (cytosol)
   Genes: WP_073642019.1

Subsystem: Alternate Carbon Metabolism